Organism: Homo sapiens

Components:
- BCHE (Cholinesterase, UniProt P06276)
- LOXL1 (Lysyl oxidase homolog 1, UniProt Q08397)
- LTBP1 (Latent-transforming growth factor beta-binding protein 1, UniProt Q14766)
- PRIMA1 (Proline-rich membrane anchor 1, UniProt Q86XR5)

hu.MAP: huMAP3_04508.1
Evidence: machine learning method evidence used in automatic assertion (ECO:0008004)

Complex: Predicted complex BCHE-LOXL1-LTBP1-PRIMA1
Complex Portal accession: CPX-18032